# HMGCL
Organism: Homo sapiens
Evidence: text mining, prediction, high-throughput screens or automatic expansion of pathway diagrams; not curated as such by hand
Identifier: P35914
Protein name: Hydroxymethylglutaryl-CoA lyase, mitochondrial

Text-mined or predicted regulation:
E2F1 (Transcription factor E2F1) regulates transcription of HMGCL [PAZAR, DoRothEA confidence D; PMID 21310950]
HIF1A (Hypoxia-inducible factor 1-alpha) regulates transcription of HMGCL [HTRIdb, PAZAR, DoRothEA confidence D; PMID 19828020]
Transcription factors without a cited paper, each regulates transcription of HMGCL: CEBPA [JASPAR, PAZAR, DoRothEA confidence C]; CTCF, EGR1, ETS1, FOXA1, HNF4A, MITF, STAT1, TFAP2C [PAZAR, DoRothEA confidence D]; TCF7, USF2, ZNF766 [ReMap, DoRothEA confidence D]